Chorismate biosynthesis in Epilithonimonas hungarica

Class: Metabolic intermediate biosynthesis. Proteins placed by automatic annotation (unreviewed entries).

Sub-pathway: chorismate from D-erythrose 4-phosphate and phosphoenolpyruvate
Step 3 of 7: 3-dehydroquinate dehydratase (EC 4.2.1.10). Genes: aroQ (SAMN05421825_0649, A0A1G7H1C7)
  3-dehydroquinate = 3-dehydroshikimate + H2O [RHEA:21096]
Step 5 of 7: shikimate kinase (EC 2.7.1.71). Genes: aroK (SAMN05421825_2044, A0A1G7NP78)
  shikimate + ATP = 3-phosphoshikimate + ADP + H(+) [RHEA:13121]
Step 6 of 7: 3-phosphoshikimate 1-carboxyvinyltransferase (EC 2.5.1.19). Genes: SAMN05421825_2138 (A0A1G7P158)
  3-phosphoshikimate + phosphoenolpyruvate = 5-O-(1-carboxyvinyl)-3-phosphoshikimate + phosphate [RHEA:21256]
Step 7 of 7: chorismate synthase (EC 4.2.3.5). Genes: aroC (SAMN05421825_3697, A0A1G7VRD8)
  5-O-(1-carboxyvinyl)-3-phosphoshikimate = chorismate + phosphate [RHEA:21020]
